Organism: Pseudolysobacter antarcticus. Proteins placed by automatic annotation (unreviewed entries).

Member: gamma-glutamyltransferase (EC 2.3.2.2); glutathione gamma-glutamate hydrolase (EC 3.4.19.13). Genes: ggt (ELE36_15720, A0A411HMF9)
  an N-terminal (5-L-glutamyl)-[peptide] + an alpha-amino acid = 5-L-glutamyl amino acid + an N-terminal L-alpha-aminoacyl-[peptide] [RHEA:23904]
  glutathione + H2O = L-cysteinylglycine + L-glutamate [RHEA:28807]
  an S-substituted glutathione + H2O = an S-substituted L-cysteinylglycine + L-glutamate [RHEA:59468]

Pathway: glutathione metabolism (sulfur metabolism) in Pseudolysobacter antarcticus.
